Asparagine biosynthesis in Halothermothrix orenii H 168

Genome GCF_000020485.1 (Clostridia); 1 of 2 orthologous groups present.

- AsnB, Asparagine synthetase B (glutamine-hydrolyzing) (COG0367; EC 6.3.5.4): HORE_RS11610 (WP_015923955.1, 484 aa)
Not found in this genome: AsnA (COG2502)
